Thymidylate biosynthesis in Natronosporangium hydrolyticum DSM 106523

Genome GCF_016925615.1 (Actinomycetota); 5 of 7 orthologous groups present.

- Dcd, dCTP deaminase (COG0717; EC 3.5.4.13): JQS43_RS25545 (WP_239676908.1, 192 aa)
- Dut, dUTP pyrophosphatase (dUTPase) (COG0756; EC 3.6.1.23): JQS43_RS17330 (WP_239679472.1, 153 aa)
- ThyA, Thymidylate synthase (COG0207; EC 2.1.1.45): JQS43_RS15100 (WP_239675027.1, 342 aa)
- ThyX, Thymidylate synthase, FAD-dependent (COG1351; EC 2.1.1.148): JQS43_RS17940 (WP_239675552.1, 250 aa)
- Tmk, Thymidylate kinase (COG0125; EC 2.7.4.9): JQS43_RS22930 (WP_239679542.1, 682 aa)
Not found in this genome: NrdD (COG1328), Dut2 (COG4508)
